Organism: Frischella perrara PEB0191, genome GCF_000807275.1 (Gammaproteobacteria); 9 of 12 orthologous groups of one pathway present.

- MetL1, Aspartate kinase (COG0527; EC 2.7.2.4): FPB0191_RS02345 (WP_039103726.1, 456 aa), FPB0191_RS09710 (WP_039105682.1, 818 aa)
  L-aspartate + ATP = 4-phospho-L-aspartate + ADP
- Asd, Aspartate-semialdehyde dehydrogenase (COG0136; EC 1.2.1.11): FPB0191_RS00170 (WP_039103143.1, 367 aa), FPB0191_RS09955 (WP_039105756.1, 334 aa)
  L-aspartate 4-semialdehyde + phosphate + NADP(+) = 4-phospho-L-aspartate + NADPH + H(+)
- DapA, 4-hydroxy-tetrahydrodipicolinate synthase (COG0329; EC 4.3.3.7): FPB0191_RS04180 (WP_039104280.1, 292 aa)
  L-aspartate 4-semialdehyde + pyruvate = (2S,4S)-4-hydroxy-2,3,4,5-tetrahydrodipicolinate + H2O + H(+)
- DapB, 4-hydroxy-tetrahydrodipicolinate reductase (COG0289; EC 1.17.1.8): FPB0191_RS01810 (WP_039103577.1, 273 aa)
  (1) (S)-2,3,4,5-tetrahydrodipicolinate + NAD(+) + H2O = (2S,4S)-4-hydroxy-2,3,4,5-tetrahydrodipicolinate + NADH + H(+). (2) (S)-2,3,4,5-tetrahydrodipicolinate + NADP(+) + H2O = (2S,4S)-4-hydroxy-2,3,4,5-tetrahydrodipicolinate + NADPH + H(+)
- DapD, Tetrahydrodipicolinate N-succinyltransferase (COG2171; EC 2.3.1.117): FPB0191_RS08165 (WP_039105250.1, 274 aa)
  (S)-2,3,4,5-tetrahydrodipicolinate + succinyl-CoA + H2O = (S)-2-succinylamino-6-oxoheptanedioate + CoA
- AbgB, N-acetyldiaminopimelate deacetylase (COG1473; EC 3.5.1.47): FPB0191_RS06545 (WP_039104854.1, 439 aa), FPB0191_RS09365 (WP_052236910.1, 386 aa)
  N-acetyl-(2S,6S)-2,6-diaminopimelate + H2O = (2S,6S)-2,6-diaminopimelate + acetate
- DapF, Diaminopimelate epimerase (COG0253; EC 5.1.1.7): FPB0191_RS06485 (WP_039104837.1, 274 aa)
  (2S,6S)-2,6-diaminopimelate = meso-2,6-diaminopimelate
- LysA, Diaminopimelate decarboxylase (COG0019; EC 4.1.1.20): FPB0191_RS06490 (WP_039104838.1, 415 aa)
  meso-2,6-diaminopimelate + H(+) = L-lysine + CO2
- LysX, LysW-2-aminoadipate ligase (COG0189; EC 6.3.2.43): FPB0191_RS01690 (WP_039103537.1, 351 aa), FPB0191_RS06450 (WP_039104827.1, 327 aa), FPB0191_RS06740 (WP_039104899.1, 318 aa)
  [amino-group carrier protein]-C-terminal-L-glutamate + L-2-aminoadipate + ATP = [amino-group carrier protein]-C-terminal-N-(1,4-dicarboxybutan-1-yl)-L-glutamine + ADP + phosphate + H(+)
Not found in this genome: ARO8 (COG1167), Lys2b (COG3320), Saccharopine reductase (COG1748)

Pathway or system: Lysine biosynthesis.
